Regulon: Tp1g18360 targets
Species: Thellungiella parvula
Database: PlantRegMap
Method: promoter motif matches that lie in conserved elements or pass the FunTFBS conservation filter

Targets with a functional binding site (FunTFBS) (13):
Tp1g22140, Tp1g19280, Tp6g34090, Tp6g15320, Tp7g18650, Tp4g11060, Tp6g40690, Tp1g41830, Tp3g29340, Tp7g13630, Tp3g22350, Tp2g04500, Tp7g24970

Targets with a motif in a conserved element (214):
Tp1g00260, Tp1g00430, Tp1g00570, Tp1g00970, Tp1g01660, Tp1g02130, Tp1g02360, Tp1g04750, Tp1g07420, Tp1g08500, Tp1g09490, Tp1g10030, Tp1g10700, Tp1g11570, Tp1g12220, Tp1g15960, Tp1g20700, Tp1g21370, Tp1g21380, Tp1g21660, Tp1g23930, Tp1g23950, Tp1g28410, Tp1g28730, Tp1g28850,
Tp1g29110, Tp1g34920, Tp1g35240, Tp1g35380, Tp1g35960, Tp1g37280, Tp1g39770, Tp1g40030, Tp1g40280, Tp1g40290, Tp1g40300, Tp1g40980, Tp1g41050, Tp2g00660, Tp2g02240, Tp2g02300, Tp2g08430, Tp2g08470, Tp2g09520, Tp2g09590, Tp2g12540, Tp2g12910, Tp2g14950, Tp2g15520, Tp2g15800,
Tp2g18170, Tp2g20100, Tp2g20610, Tp2g22690, Tp2g22840, Tp2g22930, Tp2g23190, Tp2g24700, Tp2g26910, Tp2g26970, Tp2g28570, Tp2g29440, Tp2g30440, Tp3g00880, Tp3g02120, Tp3g03400, Tp3g03550, Tp3g03970, Tp3g05980, Tp3g06640, Tp3g07010, Tp3g07330, Tp3g07860, Tp3g08220, Tp3g09620,
Tp3g09950, Tp3g10150, Tp3g10830, Tp3g12330, Tp3g12760, Tp3g14440, Tp3g16110, Tp3g16490, Tp3g16730, Tp3g17430, Tp3g17890, Tp3g19210, Tp3g19640, Tp3g24200, Tp3g24490, Tp3g27110, Tp3g29270, Tp3g32900, Tp3g33360, Tp4g04910, Tp4g12400, Tp4g13600, Tp4g15560, Tp4g16190, Tp4g16790,
Tp4g17040, Tp4g17550, Tp4g18380, Tp4g18530, Tp4g19190, Tp4g19590, Tp4g19790, Tp4g20340, Tp4g22220, Tp4g23520, Tp4g25010, Tp4g27350, Tp4g29160, Tp4g29570, Tp4g30030, Tp5g00060, Tp5g02270, Tp5g03530, Tp5g03690, Tp5g04080, Tp5g05230, Tp5g05390, Tp5g07550, Tp5g09420, Tp5g11620,
Tp5g13310, Tp5g15680, Tp5g16710, Tp5g21750, Tp5g23030, Tp5g23100, Tp5g23470, Tp5g24430, Tp5g24440, Tp5g24600, Tp5g25560, Tp5g25870, Tp5g26240, Tp5g26670, Tp5g29070, Tp5g31240, Tp5g31250, Tp5g33660, Tp5g34090, Tp5g34910, Tp5g35960, Tp6g04510, Tp6g07350, Tp6g11260, Tp6g11960,
Tp6g13630, Tp6g13910, Tp6g13920, Tp6g14450, Tp6g14460, Tp6g16870, Tp6g17000, Tp6g17150, Tp6g17520, Tp6g22090, Tp6g23130, Tp6g25330, Tp6g26080, Tp6g26130, Tp6g26840, Tp6g27180, Tp6g28590, Tp6g28600, Tp6g29320, Tp6g29370, Tp6g29420, Tp6g30400, Tp6g31490, Tp6g32220, Tp6g32440,
Tp6g32660, Tp6g32950, Tp6g33840, Tp6g33990, Tp6g34400, Tp6g39230, Tp6g40260, Tp7g00160, Tp7g03100, Tp7g04720, Tp7g05800, Tp7g06220, Tp7g06460, Tp7g06790, Tp7g13170, Tp7g17140, Tp7g17150, Tp7g17220, Tp7g17790, Tp7g18810, Tp7g22490, Tp7g24960, Tp7g25380, Tp7g25580, Tp7g25600,
Tp7g26940, Tp7g28400, Tp7g28770, Tp7g29030, Tp7g29040, Tp7g30500, Tp7g30550, Tp7g30790, Tp7g32040, Tp7g32460, Tp7g32610, Tp7g33170, Tp7g35230, Tp7g36440
